Organism: Solanum tuberosum
Source: MapMan bin assignment (PLAZA 5.0)

Genes assigned to this bin (11):
- LOC107062313 (protein NLP7-like)
- LOC102601001 (protein NLP7-like)
- LOC102602337 (protein NLP9-like)
- PGSC0003DMG400014662
- LOC102581207 (protein NLP7-like)
- PGSC0003DMG402032501
- LOC102599232 (protein NLP4)
- LOC102596781 (protein NLP9-like)
- LOC107059198 (protein NLP7-like)
- LOC102578341 (protein NLP6-like)
- LOC102601351 (protein NLP6-like)

MapMan bin: RNA biosynthesis > transcriptional regulation > NIN-like  transcription factor superfamily > transcription factor (NLP)
Identifier: 15.5.6.2
Parent bin: RNA biosynthesis > transcriptional regulation > NIN-like  transcription factor superfamily
